Organism: Carica papaya
Source: MapMan bin assignment (PLAZA 5.0)

Component (1):
Cpa.g.sc49.13

Component (1):
Cpa.g.sc170.31

MapMan bin: Cytoskeleton organisation > plastid movement > WEB1-PMI2 actin filament reorganisation complex
Identifier: 20.5.7
Parent bin: Cytoskeleton organisation > plastid movement
Child terms with annotated genes: Cytoskeleton organisation > plastid movement > WEB1-PMI2 actin filament reorganisation complex > component WEB1 (1); Cytoskeleton organisation > plastid movement > WEB1-PMI2 actin filament reorganisation complex > component PMI2 (1)
